Pathway: Mismatch repair - Erwinia sorbitola
KEGG pathway erwi03430
Organism: Erwinia sorbitola (Prokaryotes > Bacteria > Enterobacteria > Erwinia)
Derived from the reference map by orthology, which does not show that the pathway is active here.
Class: Genetic Information Processing > Replication and repair

Genes:
  mutS (GN242_04410): DNA mismatch repair protein MutS [K03555]
  mutL (GN242_18750): DNA mismatch repair endonuclease MutL [K03572]
  mutH (GN242_04010): DNA mismatch repair endonuclease MutH [K03573]
  uvrD (GN242_20015): DNA helicase II [K03657; EC 5.6.2.4]
  sbcB (GN242_07320): exodeoxyribonuclease I [K01141; EC 3.1.11.1]
  xseA (GN242_05270): exodeoxyribonuclease VII large subunit [K03601; EC 3.1.11.6]
  xseB (GN242_16255): exodeoxyribonuclease VII small subunit [K03602; EC 3.1.11.6]
  exoX (GN242_11360): exodeoxyribonuclease X [K10857; EC 3.1.11.-]
  recJ (GN242_03865): single-stranded-DNA-specific exonuclease RecJ [K07462; EC 3.1.-.-]
  GN242_19460: single-stranded DNA-binding protein SSB1 [K03111]
  dnaE (GN242_17050): DNA polymerase III subunit alpha [K02337; EC 2.7.7.7]
  dnaN (GN242_00010): DNA polymerase III subunit beta [K02338; EC 2.7.7.7]
  GN242_15980: DNA polymerase III subunit gamma/tau [K02343; EC 2.7.7.7]
  holA (GN242_14900): DNA polymerase III subunit delta [K02340; EC 2.7.7.7]
  holB (GN242_12585): DNA polymerase III subunit delta' [K02341; EC 2.7.7.7]
  dnaQ (GN242_16905): DNA polymerase III subunit epsilon [K02342; EC 2.7.7.7]
  GN242_11350: DNA polymerase III subunit theta [K02345; EC 2.7.7.7]
  GN242_02625: DNA polymerase III subunit chi [K02339; EC 2.7.7.7]
  GN242_18120: DNA polymerase III subunit psi [K02344; EC 2.7.7.7]
  ligA (GN242_05730): NAD-dependent DNA ligase LigA [K01972; EC 6.5.1.2]
  ligB (GN242_20870): NAD-dependent DNA ligase LigB [K01972; EC 6.5.1.2]
  GN242_01570: adenine-specific DNA-methyltransferase [K06223; EC 2.1.1.72]
